Pathway: Oxidative phosphorylation - Camponotus floridanus (Florida carpenter ant)
KEGG pathway cfo00190
Organism: Camponotus floridanus (Florida carpenter ant) (Eukaryotes > Animals > Insects > Hymenoptera)
Projected from a reference pathway through KEGG orthologs, so not all of it need apply to this organism.
Class: Metabolism > Energy metabolism

## Reactions
* Succinate + Quinone => Fumarate + Hydroquinone. Quinone + Succinate <=> Hydroquinone + Fumarate (R02164, EC 1.3.5.1). Catalysed by succinate dehydrogenase (ubiquinone) flavoprotein subunit: 105251968, SdhA (105254010); succinate dehydrogenase (ubiquinone) iron-sulfur subunit: SdhB (105250273), 105258310; succinate dehydrogenase (ubiquinone) cytochrome b560 subunit: 105258646; succinate dehydrogenase (ubiquinone) membrane anchor subunit: SdhD (105250939).
* Ubiquinone + NADH + H+ => Ubiquinol + NAD+. Ubiquinone + NADH + H+ + 4 H+ <=> Ubiquinol + NAD+ + 4 H+ (R11945, EC 7.1.1.2). Catalysed by NADH-ubiquinone oxidoreductase chain 1: 109610427; NADH-ubiquinone oxidoreductase chain 4: 109610425; NADH dehydrogenase (ubiquinone) Fe-S protein 1: ND-75 (105256146); NADH dehydrogenase (ubiquinone) Fe-S protein 2: ND-49 (105249337); NADH dehydrogenase (ubiquinone) Fe-S protein 3: ND-30 (105249823); NADH dehydrogenase (ubiquinone) Fe-S protein 7: 105257514; NADH dehydrogenase (ubiquinone) Fe-S protein 8: 105250137, 112639693; NADH dehydrogenase (ubiquinone) flavoprotein 1: ND-51 (105254333); NADH dehydrogenase (ubiquinone) flavoprotein 2: ND-24 (105249132).
* Ubiquinone + Succinate <=> Ubiquinol + Fumarate (R13223, EC 1.3.5.1). Catalysed by succinate dehydrogenase (ubiquinone) flavoprotein subunit: 105251968, SdhA; succinate dehydrogenase (ubiquinone) iron-sulfur subunit: SdhB, 105258310.

## Other genes on the map
* ND-18 (105256684): NADH dehydrogenase [ubiquinone] iron-sulfur protein 4, mitochondrial [K03937]
* ND-15 (105257416): NADH dehydrogenase [ubiquinone] iron-sulfur protein 5 [K03938]
* ND-13A (105259288): NADH dehydrogenase [ubiquinone] iron-sulfur protein 6, mitochondrial [K03939]
* ND-B8 (105255808): NADH dehydrogenase [ubiquinone] 1 alpha subcomplex subunit 2 [K03946]
* ND-MLRQ (105248319): cytochrome c oxidase subunit NDUFA4 [K03948]
* ND-13B (105257653): NADH dehydrogenase [ubiquinone] 1 alpha subcomplex subunit 5 [K03949]
* ND-B14 (105250111): NADH dehydrogenase [ubiquinone] 1 alpha subcomplex subunit 6 [K03950]
* 105252963: NADH dehydrogenase [ubiquinone] 1 alpha subcomplex subunit 7 [K03951]
* ND-19 (105257573): NADH dehydrogenase [ubiquinone] 1 alpha subcomplex subunit 8 [K03952]
* ND-39 (105251452): NADH dehydrogenase [ubiquinone] 1 alpha subcomplex subunit 9, mitochondrial [K03953]
* ND-42 (105255997): NADH dehydrogenase [ubiquinone] 1 alpha subcomplex subunit 10, mitochondrial [K03954]
* ND-ACP (105251074): acyl carrier protein, mitochondrial isoform X1 [K03955]
* ND-B14.7 (105258275): uncharacterized protein LOC105258275 [K03956]
* ND-B17.2 (105252575): probable NADH dehydrogenase [ubiquinone] 1 alpha subcomplex subunit 12 [K11352]
* ND-B16.6 (105251287): NADH dehydrogenase [ubiquinone] 1 alpha subcomplex subunit 13 [K11353]
* ND-MNLL (105253472): NADH dehydrogenase [ubiquinone] 1 beta subcomplex subunit 1 [K03957]
* Ndufb2 (105252396): NADH dehydrogenase [ubiquinone] 1 beta subcomplex subunit 2, mitochondrial [K03958]
* ND-B12 (105258413): NADH dehydrogenase [ubiquinone] 1 beta subcomplex subunit 3 [K03959]
* ND-B15 (105254175): uncharacterized protein LOC105254175 [K03960]
* ND-SGDH (105256189): NADH dehydrogenase [ubiquinone] 1 beta subcomplex subunit 5, mitochondrial [K03961]
* ND-B17 (105253712): uncharacterized protein LOC105253712 [K03962]
* ND-B18 (105258631): NADH dehydrogenase [ubiquinone] 1 beta subcomplex subunit 7 [K03963]
* ND-ASHI (105251813): NADH dehydrogenase [ubiquinone] 1 beta subcomplex subunit 8, mitochondrial [K03964]
* ND-B22 (105257472): NADH dehydrogenase [ubiquinone] 1 beta subcomplex subunit 9 [K03965]
* ND-PDSW (105256878): NADH dehydrogenase [ubiquinone] 1 beta subcomplex subunit 10 [K03966]
* NP15.6 (105252029): NADH dehydrogenase [ubiquinone] 1 beta subcomplex subunit 11, mitochondrial [K11351]
* ND-B14.5B (105252811): NADH dehydrogenase [ubiquinone] 1 subunit C2 [K03968]
* 105251122: cytochrome b-c1 complex subunit Rieske, mitochondrial [K00411; EC 7.1.1.8]
* RFeSP (105257218): cytochrome b-c1 complex subunit Rieske, mitochondrial [K00411; EC 7.1.1.8]
* 105250973: cytochrome c1-2, heme protein, mitochondrial isoform X1 [K00413]
* Cyt-c1 (105252081): cytochrome c1, heme protein, mitochondrial [K00413]
* UQCR-C2 (105259012): cytochrome b-c1 complex subunit 2, mitochondrial [K00415]
* UQCR-11 (105249863): cytochrome b-c1 complex subunit 6, mitochondrial [K00416]
* 105258476: cytochrome b-c1 complex subunit 7 [K00417]
* UQCR-Q (105258085): cytochrome b-c1 complex subunit 8 [K00418]
* 105258556: cytochrome b-c1 complex subunit 8 [K00418]
* ox (105253635): cytochrome b-c1 complex subunit 9 [K00419]
* UQCR-6.4 (105257256): cytochrome b-c1 complex subunit 10 [K00420]
* Cox10 (105250136): protoheme IX farnesyltransferase, mitochondrial [K02257; EC 2.5.1.141]
* 105257159: cytochrome c oxidase subunit 4 isoform 1, mitochondrial [K02263]
* COX5A (105250912): cytochrome c oxidase subunit 5A, mitochondrial [K02264]
* 105257397: cytochrome c oxidase subunit 5B, mitochondrial-like [K02265]
* 105248444: cytochrome c oxidase subunit 6A1, mitochondrial [K02266]
* 105257583: cytochrome c oxidase subunit 6B [K02267]
* Cox11 (105248637): cytochrome c oxidase assembly protein COX11, mitochondrial [K02258]
* 105249686: cytochrome c oxidase assembly protein COX15 homolog [K02259; EC 1.17.99.9]
* CytC (105249039): cytochrome c-2 [K08738]
* 105252386: cytochrome c [K08738]
* blw (105250320): ATP synthase subunit alpha, mitochondrial [K02132]
* ATPsynbeta (105250667): ATP synthase subunit beta, mitochondrial [K02133; EC 7.1.2.2]
* ATPsyngamma (105257418): ATP synthase subunit gamma, mitochondrial [K02136]
* ATPsyndelta (105249891): ATP synthase subunit delta, mitochondrial [K02134]
* 105248896: protein stunted isoform X1 [K02135]
* ATPsynO (105255783): ATP synthase subunit O, mitochondrial [K02137]
* ATPsynB (105251202): ATP synthase subunit b, mitochondrial [K02127]
* ATPsynC (105250780): ATP synthase lipid-binding protein, mitochondrial [K02128]
* 105254923: ATP synthase subunit d, mitochondrial [K02138]
* ATPsynE (105258832): ATP synthase subunit e, mitochondrial [K02129]
* ATPsynF (105249760): putative ATP synthase subunit f, mitochondrial [K02130]
* ATPsynG (105249677): ATP synthase subunit g, mitochondrial [K02140]
* 105252187: ATP synthase-coupling factor 6, mitochondrial [K02131]
* 105248952: V-type proton ATPase catalytic subunit A [K02145; EC 7.1.2.2]
* Vha55 (105254536): V-type proton ATPase subunit B [K02147]
* Vha44 (105258946): V-type proton ATPase subunit C [K02148]
* 105251550: V-type proton ATPase subunit D [K02149]
* Vha36-1 (105255833): V-type proton ATPase subunit D [K02149]
* Vha26 (105255988): V-type proton ATPase subunit E [K02150]
* Vha14-1 (105254935): V-type proton ATPase subunit F [K02151]
* Vha13 (105248865): V-type proton ATPase subunit G [K02152]
* VhaSFD (105257265): V-type proton ATPase subunit H isoform X1 [K02144]
* Vha100-2 (105253863): V-type proton ATPase 116 kDa subunit a [K02154]
* Vha100-1 (105254546): V-type proton ATPase 116 kDa subunit a isoform X2 [K02154]
* Vha16 (105253418): V-type proton ATPase 16 kDa proteolipid subunit [K02155]
* VhaPPA1-1 (105251496): V-type proton ATPase 21 kDa proteolipid subunit [K03661]
* VhaAC39-1 (105248168): V-type proton ATPase subunit d [K02146]
* 105250472: V-type proton ATPase subunit e 2-like [K02153]
* 105248469: uncharacterized protein LOC105248469 [K03662]
* Nurf-38 (105254354): inorganic pyrophosphatase isoform X1 [K11726; EC 3.6.1.1]

## Modules complete in this genome
* NADH dehydrogenase (ubiquinone) Fe-S protein/flavoprotein complex, mitochondria (M00143)
* Succinate dehydrogenase (ubiquinone) (M00148)
* V-type ATPase, eukaryotes (M00160)
